DTTP biosynthesis in Fusobacterium ulcerans 12-1B

Class: Pyrimidine metabolism. Proteins placed by automatic annotation (unreviewed entries).

Member: thymidylate synthase (EC 2.1.1.45). Genes: thyA (HMPREF0402_02777, H1PWI4)
  dUMP + (6R)-5,10-methylene-5,6,7,8-tetrahydrofolate = 7,8-dihydrofolate + dTMP [RHEA:12104]
